Organism: Sinosuthora webbiana. Proteins placed by automatic annotation (unreviewed entries).

Member: deoxyhypusine monooxygenase (EC 1.14.99.29). Genes: Dohh (SINWEB_R11032, A0A7K4UNS6)
  [eIF5A protein]-deoxyhypusine + AH2 + O2 = [eIF5A protein]-hypusine + A + H2O [RHEA:14101]

Pathway: eIF5A hypusination (protein modification) in Sinosuthora webbiana.
